Organism: Digitaria exilis
Source: MapMan bin assignment (PLAZA 5.0)

Genes assigned to this bin (6):
Dexi3A01G0020830, Dexi3B01G0021350, Dexi5A01G0001020, Dexi5B01G0001450, Dexi5B01G0022430, DexiUA01G0019510

MapMan bin: Solute transport > primary active transport > V-type ATPase complex > peripheral V1 subcomplex > subunit E
Identifier: 24.1.1.2.5
Parent bin: Solute transport > primary active transport > V-type ATPase complex > peripheral V1 subcomplex
